One subsystem of EMBL GEMs Sulfurospirillum arcachonense DSM 9755, a genome-scale metabolic model of Sulfurospirillum arcachonense DSM 9755: 3 reactions and 2 genes.
The model file names no subsystems; reactions are grouped by the subsystem or pathway that their identifiers have in BiGG, VMH, KEGG or MetaCyc, so a group may be only a fragment of its pathway.

reaction | equation | compartment | EC | gene rule | PMID
Hydroxyacylglutathione hydrolase | H2O + (R)-S-Lactoylglutathione => Reduced glutathione + H+ + D-Lactate | cytosol | 3.1.2.6 | WP_084607283.1 | -
Methylglyoxal synthase | Dihydroxyacetone phosphate => Methylglyoxal + Phosphate | cytosol | 4.2.3.3 | none (spontaneous) | -
Aldose reductase (methylglyoxal) | H+ + Methylglyoxal + NADPH => Acetol + NADP+ | cytosol | 1.1.1.- | WP_024955153.1 | -

Subsystem: Methylglyoxal Metabolism